Eukaryotic transcription initiation
Organism: Pan troglodytes. WikiPathways WP405.
This pathway was inferred from Homo sapiens pathway WP405.gpml (WP405_r141642) with a 92.0% conversion rate.
Classified as: RNA polymerase I transcription initiation pathway; RNA polymerase II transcription initiation pathway; RNA polymerase III transcription initiation pathway

In eukaryotes, RNA polymerase, and therefore the initiation of transcription, requires the presence of a core promoter sequence in the DNA. RNA polymerase is able to bind to core promoters in the presence of various specific transcription factors. The most common type of core promoter in eukaryotes is a short DNA sequence known as a TATA box. The TATA box, as a core promoter, is the binding site for a transcription factor known as TATA binding protein (TBP), which is itself a subunit of another transcription factor, called Transcription Factor II D (TFIID). After TFIID binds to the TATA box via the TBP, five more transcription factors and RNA polymerase combine around the TATA box in a series of stages to form a preinitiation complex. One transcription factor, DNA helicase, has helicase activity and so is involved in the separating of opposing strands of double-stranded DNA to provide access to a single-stranded DNA template. However, only a low, or basal, rate of transcription is driven by the preinitiation complex alone. Other proteins known as activators and repressors, along with any associated coactivators or corepressors, are responsible for modulating transcription rate. (Source: Wikipedia))


Pathway source: http://www.web-books.com/MoBio/Free/Ch4E.htm

Steps of the pathway:
- Cell growth -> RNA polymerase I; RNA polymerase II; RNA polymerase III; (large ribosomal RNAs); (mRNA, snRNPs); (small stable RNAs) (POLR2A, POLR3B, POLR2K, POLR3K, POLR2B, POLR2E, POLR2C, POLR3H, POLR1E, POLR2G, POLR1B, POLR3D, POLR2I, POLR2J, POLR1A, POLR3E, POLR2H, POLR1D, POLR2F) (dashed line)
- TFIIF -> TATA; TFIIF; 3'; 5'; 5'; 3'
- TATA; TFIIF; 3'; 5'; 5'; 3' -> 3'; 5'; 3'; 5'; 5'
- 3'; 5'; 5'; 3'; TATA; dsDNA -> TFIID; TFIIB; TATA; 5'; 3'; 3'; 5'
- TFIID; TFIIB; TATA; 5'; 3'; 3'; 5' -> TATA; TFIIF; 3'; 5'; 5'; 3'

Also drawn, without a connecting line: TFIID (ILK, TAF12, TAF13, TAF5, TAF6, TAF9, TAF7); TFIIA (GTF2A2); TFIIE (GTF2E1, GTF2E2); TFIIB (GTF2B); TFIIH (CDK7, GTF2H2 (LOC461830), ERCC3, GTF2H4, GTF2H3, ERCC2, GTF2H1, CCNH, MNAT1); TFIIF (GTF2F2); TBP

Gene products (41): POLR2A, POLR3B, CDK7, GTF2A2, ILK, GTF2F2, GTF2B, POLR2K, POLR3K, TAF12, LOC461830, TBP, POLR2B, POLR2E, POLR2C, ERCC3, POLR3H, GTF2H4, TAF13, POLR1E, GTF2H3, TAF5, POLR2G, POLR1B, POLR3D, ERCC2, POLR2I, GTF2H1, POLR2J, TAF6, POLR1A, GTF2E1, CCNH, POLR3E, POLR2H, POLR1D, TAF9, MNAT1, GTF2E2, POLR2F, TAF7

Diagram labels: Transcription initiation factors (TIFs); TATA box binding protein; RNA pol II; TFIIA; TFIIE; TFIIH; Gene regulatory proteins; (recognize surface DNA geometry); Step 1: TBP binds TATA box; Step 2: Association of TIFs and RNA polymerase; Step 3: DNA melting by association with TFIIH; Step 4: Transcription elongation by NTPs; Step 5: RNA elongation with CDT phosphorylation
References:
- Lee TI et al. (1998) Regulation of gene expression by TBP-associated proteins. Genes Dev. PMID 9585500
- Lemon B et al. (2000) Orchestrated response: a symphony of transcription factors for gene control. Genes Dev. PMID 11040209